One subsystem of Haecon_GEMv03 (haecon-GEM), a genome-scale metabolic model of Haemonchus contortus: 5 reactions and 3 genes.

- L-carnitine [cytosol] + malonyl-carnitine [peroxisome] <-> L-carnitine [peroxisome] + malonyl-carnitine [cytosol]. MAR03027, no gene assigned. PMID 14598172, 18406340, 6361812, 8132483, 1735445, 1988962, 2351134, 2355017, 7892212.
- CoA + malonyl-carnitine <-> L-carnitine + malonyl-CoA in the peroxisome. palmitoyl-CoA:L-carnitine O-palmitoyltransferase (EC 2.3.1.21), encoded by V3C99_010763. PMID 1735445, 1988962, 2355017, 6361812, 7892212.
- L-carnitine [cytosol] + L-octanoylcarnitine [peroxisome] <-> L-carnitine [peroxisome] + L-octanoylcarnitine [cytosol]. MAR03033, encoded by V3C99_009636. PMID 14598172, 18406340, 6361812, 8132483, 1735445, 1988962, 2351134, 2355017, 7892212.
- CoA + L-octanoylcarnitine <-> L-carnitine + octanoyl-CoA in the peroxisome. Octanoyl-CoA:L-carnitine O-octanoyltransferase (EC 2.3.1.137), encoded by V3C99_013759. PMID 1735445, 1988962, 2355017, 6361812, 7892212.
- L-carnitine [cytosol] + O-propanoylcarnitine [peroxisome] <-> L-carnitine [peroxisome] + O-propanoylcarnitine [cytosol]. MAR03035, encoded by V3C99_009636.

Subsystem: Carnitine shuttle (peroxisomal)